# Protein homeostasis > ubiquitin-proteasome system > ubiquitin-fold protein conjugation > CULLIN-based E3 ubiquitin ligase activities > CUL3-based E3 ubiquitin ligase complexes > BTB/POZ substrate adaptor component activities > substrate adaptor *(NRL)

Organism: Solanum tuberosum
Source: MapMan bin assignment (Mercator4 v7, UniTato)

Genes assigned to this bin (7):
Soltu.DM.06G028810 Soltu.DM.10G021040 Soltu.DM.02G029750 Soltu.DM.09G005820 Soltu.DM.11G021150 Soltu.DM.01G029170 Soltu.DM.02G002620

Identifier: 19.2.2.12.4.2.13
Parent bin: Protein homeostasis > ubiquitin-proteasome system > ubiquitin-fold protein conjugation > CULLIN-based E3 ubiquitin ligase activities > CUL3-based E3 ubiquitin ligase complexes > BTB/POZ substrate adaptor component activities
